AGORA2 Acinetobacter baumannii AB31: Folate metabolism
Organism: Acinetobacter baumannii AB31
22 reactions and 17 genes.

1. 4-amino-4-deoxychorismate synthase (ADCS), EC 2.6.1.85
   chorismate + L-glutamine → 4-amino-4-deoxychorismate + L-glutamate  (cytosol)
   Genes: Acinetobacter_baumannii_AB31__.RAST.CDS.293 or Acinetobacter_baumannii_AB31__.RAST.CDS.293 or Acinetobacter_baumannii_AB31__.RAST.CDS.1292

2. 4-aminobenzoate synthase (ADCL), EC 4.1.3.38
   4-amino-4-deoxychorismate → 4-Aminobenzoate + proton + Pyruvate  (cytosol)
   Genes: Acinetobacter_baumannii_AB31__.RAST.CDS.135

3. dihydropteroate synthase (DHPS), EC 2.5.1.15
   2-Amino-4-hydroxy-6-hydroxymethyl-7,8-dihydropteridine + 4-Aminobenzoate → Dihydropteroate + Water  (cytosol)
   Genes: Acinetobacter_baumannii_AB31__.RAST.CDS.16

4. dihydrofolate synthase (DHFS), EC 6.3.2.12
   ATP + Dihydropteroate + L-glutamate → ADP + 7,8-Dihydrofolate + proton + hydrogenphosphate  (cytosol)
   Genes: Acinetobacter_baumannii_AB31__.RAST.CDS.2349 and Acinetobacter_baumannii_AB31__.RAST.CDS.2349

5. dihydrofolate reductase (DHFOR2), EC 1.5.1.3
   7,8-Dihydrofolate + Nicotinamide adenine dinucleotide phosphate ⇌ Folate + Nicotinamide adenine dinucleotide phosphate - reduced  (cytosol)
   Genes: Acinetobacter_baumannii_AB31__.RAST.CDS.2884

6. Dihydrofolate Reductase (DHFR), EC 1.5.1.3
   7,8-Dihydrofolate + proton + Nicotinamide adenine dinucleotide phosphate - reduced ⇌ Nicotinamide adenine dinucleotide phosphate + 5,6,7,8-Tetrahydrofolate  (cytosol)
   Genes: Acinetobacter_baumannii_AB31__.RAST.CDS.2884

7. TetrahydrofolateL-glutamate gamma-ligase (ADP-forming) (FPGS_tm), EC 6.3.2.17
   ATP + L-glutamate + 5,6,7,8-Tetrahydrofolate → ADP + proton + hydrogenphosphate + Tetrahydrofolyl-[Glu](2)  (cytosol)
   Genes: Acinetobacter_baumannii_AB31__.RAST.CDS.2349 and Acinetobacter_baumannii_AB31__.RAST.CDS.2349

8. dihydropteroate synthase (FOLD3), EC 2.5.1.15
   2-Amino-4-hydroxy-6-hydroxymethyl-7,8-dihydropteridine diphosphate + 4-Aminobenzoate → Dihydropteroate + Diphosphate  (cytosol)
   Genes: Acinetobacter_baumannii_AB31__.RAST.CDS.16

9. Folylpolyglutamate Synthetase (10Fthf) (FPGS7), EC 6.3.2.17
   10-Formyltetrahydrofolate + ATP + 4 L-glutamate → 10-formyltetrahydrofolate-[Glu](5) + ADP + 3 Water + proton + hydrogenphosphate  (cytosol)
   Genes: Acinetobacter_baumannii_AB31__.RAST.CDS.2349 and Acinetobacter_baumannii_AB31__.RAST.CDS.2349

10. alkaline phosphatase (Dihydroneopterin) (AKP1), EC 3.1.3.1
   7,8-dihydroneopterin 3-triphosphate(4-) + 3 Water → Dihydroneopterin + 2 proton + 3 hydrogenphosphate  (cytosol)
   Genes: Acinetobacter_baumannii_AB31__.RAST.CDS.1518 or Acinetobacter_baumannii_AB31__.RAST.CDS.2891

11. dihydroneopterin aldolase (DHNPA), EC 4.1.2.25
   Dihydroneopterin → 2-Amino-4-hydroxy-6-hydroxymethyl-7,8-dihydropteridine + glycolaldehyde  (cytosol)
   Genes: Acinetobacter_baumannii_AB31__.RAST.CDS.517

12. 2-amino-4-hydroxy-6-hydroxymethyldihydropteridine diphosphokinase (HPPK), EC 2.7.6.3
   2-Amino-4-hydroxy-6-hydroxymethyl-7,8-dihydropteridine + ATP → 2-Amino-4-hydroxy-6-hydroxymethyl-7,8-dihydropteridine diphosphate + AMP + proton  (cytosol)
   Genes: Acinetobacter_baumannii_AB31__.RAST.CDS.518 or Acinetobacter_baumannii_AB31__.RAST.CDS.2987

13. Meso-diaminopimelate D-dehydrogenase (DAPMDH), EC 1.4.1.16
   meso-2,6-Diaminoheptanedioate + Water + Nicotinamide adenine dinucleotide phosphate ⇌ proton + L-2-Amino-6-oxopimelate + Nicotinamide adenine dinucleotide phosphate - reduced + Ammonium  (cytosol)

14. 5-Formethyltetrahydrofolate Cyclo-Ligase (FTHFCL), EC 6.3.3.2
   5-formyltetrahydrofolate(2-) + ATP → ADP + 5,10-Methenyltetrahydrofolate + hydrogenphosphate  (cytosol)
   Genes: Acinetobacter_baumannii_AB31__.RAST.CDS.1281

15. Methenyltetrahydrofolate Cyclohydrolase (MTHFC), EC 3.5.4.9
   Water + 5,10-Methenyltetrahydrofolate ⇌ 10-Formyltetrahydrofolate + proton  (cytosol)
   Genes: Acinetobacter_baumannii_AB31__.RAST.CDS.20 and Acinetobacter_baumannii_AB31__.RAST.CDS.20

16. formyltetrahydrofolate deformylase (FTHFD), EC 3.5.1.10
   10-Formyltetrahydrofolate + Water → Formate + proton + 5,6,7,8-Tetrahydrofolate  (cytosol)
   Genes: Acinetobacter_baumannii_AB31__.RAST.CDS.2878

17. Methylenetetrahydrofolate Dehydrogenase (NADP) (MTHFD), EC 1.5.1.5
   5,10-Methylenetetrahydrofolate + Nicotinamide adenine dinucleotide phosphate ⇌ 5,10-Methenyltetrahydrofolate + Nicotinamide adenine dinucleotide phosphate - reduced  (cytosol)
   Genes: Acinetobacter_baumannii_AB31__.RAST.CDS.20 and Acinetobacter_baumannii_AB31__.RAST.CDS.20

18. methylenetetrahydrofolate reductase NADPH2 (METFR), EC 1.5.1.20
   5-Methyltetrahydrofolate + Nicotinamide adenine dinucleotide phosphate ⇌ 2 proton + 5,10-Methylenetetrahydrofolate + Nicotinamide adenine dinucleotide phosphate - reduced  (cytosol)
   Genes: Acinetobacter_baumannii_AB31__.RAST.CDS.876 or Acinetobacter_baumannii_AB31__.RAST.CDS.309

19. GTP 7, 8-8, 9-Dihydrolase (r0120), EC 3.5.4.16
   GTP + Water → Formamidopyrimidine nucleoside triphosphate  (cytosol)
   Genes: Acinetobacter_baumannii_AB31__.RAST.CDS.284

20. Formamidopyrimidine Nucleoside Triphosphate 7, 8-8, 9-Dihydrolase (r0775), EC 3.5.4.16
   Formamidopyrimidine nucleoside triphosphate + Water → 2,5-Diaminopyrimidine nucleoside triphosphate + Formate + proton  (cytosol)
   Genes: Acinetobacter_baumannii_AB31__.RAST.CDS.284

21. GTP 7, 8-8, 9-Dihydrolase (r0777), EC 3.5.4.16
   2,5-Diaminopyrimidine nucleoside triphosphate → 2,5-Diamino-6-(5-triphosphoryl-3,4-trihydroxy-2-oxopentyl)- amino-4-oxopyrimidine  (cytosol)
   Genes: Acinetobacter_baumannii_AB31__.RAST.CDS.284

22. 2-Amino-4-Hydroxy-6- (Erythro-1, 2, 3-Trihydroxypropyl) Dihydropteridine Triphosphate 7, 8-8, 9-Dihydrolase (r0708), EC 3.5.4.16
   7,8-dihydroneopterin 3-triphosphate(4-) + Water → 2,5-Diamino-6-(5-triphosphoryl-3,4-trihydroxy-2-oxopentyl)- amino-4-oxopyrimidine  (cytosol)
   Genes: Acinetobacter_baumannii_AB31__.RAST.CDS.284